FMN biosynthesis in Cuculus canorus

Class: Cofactor biosynthesis. Proteins placed by automatic annotation (unreviewed entries).

Sub-pathway: FMN from riboflavin (ATP route)
Step 1 of 1: riboflavin kinase (EC 2.7.1.26). Genes: N303_05277 (A0A091G2B7)
  riboflavin + ATP = FMN + ADP + H(+) [RHEA:14357]
